A KEGG organism pathway
Organism: Corynebacterium marinum (Prokaryotes > Bacteria > Actinomycetota > Corynebacterium)
Derived from the reference map by orthology, which does not show that the pathway is active here.

[Reactions]
- 4-Chlorocatechol => 3-Chloro-cis,cis-muconate. 4-Chlorocatechol + Oxygen <=> 3-Chloro-cis,cis-muconate (R04258, EC 1.13.11.1). Catalysed by catechol 1,2-dioxygenase: catA (B840_09735).
- 3-Chloro-cis,cis-muconate => Protoanemonin. 3-Chloro-cis,cis-muconate <=> Protoanemonin + Hydrochloric acid + CO2 (R05390, EC 5.5.1.1). Catalysed by muconate cycloisomerase: catB (B840_09730).
- Tetrachlorocatechol => Tetrachloro-cis,cis-muconate. Tetrachlorocatechol + Oxygen <=> Tetrachloro-cis,cis-muconate (R09134, EC 1.13.11.1). Catalysed by catechol 1,2-dioxygenase: catA.

The pathway described above: Chlorocyclohexane and chlorobenzene degradation - Corynebacterium marinum
KEGG pathway cmq00361
Class: Metabolism > Xenobiotics biodegradation and metabolism
